Alanine and aspartate metabolism in Alistipes ihumii AP11
Subsystem of AGORA2 Alistipes ihumii AP11, a genome-scale metabolic model of Alistipes ihumii AP11, version 2.01. It holds 7 reactions and 8 genes.

- L-alanine ⇌ D-alanine in the cytosol. Alanine Racemase (EC 5.1.1.1), encoded by BN352_RS00640.
- 2 D-alanine + ATP → ADP + D-Alanyl-D-alanine + proton + hydrogenphosphate in the cytosol. D-alanine--D-alanine ligase (EC 6.3.2.4), no gene assigned.
- L-aspartate + ATP + L-citrulline → AMP + N(omega)-(L-Arginino)succinate + proton + Diphosphate in the cytosol. Argininosuccinate Synthase (EC 6.3.4.5), encoded by BN352_RS08695.
- N(omega)-(L-Arginino)succinate ⇌ L-arginine + Fumarate in the cytosol. Argininosuccinate Lyase (EC 4.3.2.1), encoded by BN352_RS04240.
- L-aspartate + ATP + Ammonium → AMP + L-asparagine + proton + Diphosphate in the cytosol. asparagine synthetase (EC 6.3.1.1), encoded by BN352_RS11595 or BN352_RS08245.
- L-aspartate → Fumarate + Ammonium in the cytosol. L-aspartase (EC 4.3.1.1), encoded by BN352_RS03405.
- 2-Oxoglutarate + L-aspartate ⇌ L-glutamate + Oxaloacetate in the cytosol. Aspartate Transaminase (EC 2.6.1.1), encoded by BN352_RS07485 or BN352_RS04200.

Genes: BN352_RS00640, BN352_RS04240, BN352_RS08695, BN352_RS11595, BN352_RS08245, BN352_RS03405, BN352_RS07485, BN352_RS04200